Taurine biosynthesis in Thalassarche chlororhynchos

Class: Organosulfur biosynthesis. Proteins placed by automatic annotation (unreviewed entries).

Sub-pathway: hypotaurine from L-cysteine
Step 1 of 2: cysteine dioxygenase (EC 1.13.11.20). Genes: Cdo1 (THACHL_R07050, A0A7L3JNV0)
  L-cysteine + O2 = 3-sulfino-L-alanine + H(+) [RHEA:20441]
